Organism: Rattus norvegicus (translated from human by orthology)

Regulation collected from pathway and interaction resources:
- A0A0G2JSI8 regulates transcription of [this gene product] [HTRIdb; PMID 20610535]
- A6JNT8 regulates transcription of [this gene product] [PAZAR; PMID 19505939]
- Binding partners, no direction known: A6IT15 [HINT, HuRI, IntAct; PMID 32707033, 33961781, 25416956, 32296183]; Cops6 [HPRD, SPIKE; PMID 16169070, 17145710]; Eef1g [HPRD, SPIKE; PMID 16169070, 17145710]; Golm1 [HPRD, SPIKE; PMID 16169070, 17145710]; Ikzf1 [HuRI, IntAct; PMID 25416956, 31515488]; Kat5 [HPRD, SPIKE; PMID 16169070, 17145710]

Target: C5h1orf174
Identifier: G3V981